N-acetylmuramate degradation in Mycetocola zhujimingii

Class: Amino-sugar metabolism. Proteins placed by automatic annotation (unreviewed entries).

Member: N-acetylmuramic acid 6-phosphate etherase (EC 4.2.1.126). Genes: murQ (DF223_13690, A0A2U1TB02)
  N-acetyl-D-muramate 6-phosphate + H2O = N-acetyl-D-glucosamine 6-phosphate + (R)-lactate [RHEA:26410]
